Organism: Chlamydomonas reinhardtii
Source: ChlamyCyc 9.0 (computationally predicted pathway/genome database)

Steps:
1. ATP + acetyl-CoA + hydrogencarbonate => H+ + malonyl-CoA + phosphate + ADP (EC 6.4.1.2)
   enzyme: acetyl-CoA carboxylase, encoded by Cre17.g715250, Cre08.g373050, Cre12.g484000, Cre08.g359350, Cre01.g037850, Cre12.g519100; evidence: computational
2. a soluble [acyl-carrier protein] + malonyl-CoA => coenzyme A + a malonyl-[acp] (EC 2.3.1.86, 2.3.1.85, 2.3.1.39)
   enzyme: [acyl-carrier-protein] S-malonyltransferase, encoded by Cre02.g088250, Cre14.g621650, Cre29.g757897; evidence: computational
3. an acetyl-[acp] + a malonyl-[acp] + H+ => a soluble [acyl-carrier protein] + an acetoacetyl-[acp] + CO2 (EC 2.3.1.179, 2.3.1.41, 2.3.1.85, 2.3.1.86)
   no enzyme is linked to this step in the database
4. an acetoacetyl-[acp] + NADPH + H+ => a (3R)-3-hydroxybutanoyl-[acp] + NADP+ (EC 2.3.1.86, 2.3.1.85, 1.1.1.100)
   no enzyme is linked to this step in the database
5. a (3R)-3-hydroxybutanoyl-[acp] => H2O + a (2E)-but-2-enoyl-[acp] (EC 2.3.1.86, 2.3.1.85, 4.2.1.59)
   no enzyme is linked to this step in the database
6. a (2E)-but-2-enoyl-[acp] + NADPH + H+ => a butanoyl-[acp] + NADP+ (EC 1.3.1.10, 1.3.1.39, 2.3.1.85, 2.3.1.86)
   no enzyme is linked to this step in the database
7. a butanoyl-[acp] + a malonyl-[acp] + H+ => a 3-oxohexanoyl-[acp] + CO2 + a soluble [acyl-carrier protein] (EC 2.3.1.179, 2.3.1.41)
   no enzyme is linked to this step in the database
8. a 3-oxohexanoyl-[acp] + 2 NADPH + 3 H+ + a malonyl-[acp] => a 3-oxooctanoyl-[acp] + 2 NADP+ + H2O + CO2 + a soluble [acyl-carrier protein]
   no enzyme is linked to this step in the database
9. a 3-oxooctanoyl-[acp] + 2 NADPH + 2 H+ => an octanoyl-[acp] + 2 NADP+ + H2O
   no enzyme is linked to this step in the database

Genes (16): Cre17.g715250, Cre08.g373050, Cre12.g484000, Cre08.g359350, Cre01.g037850, Cre12.g519100, Cre02.g088250, Cre14.g621650, Cre29.g757897, Cre02.g103100, Cre03.g172000, Cre03.g213313, Cre03.g208050, Cre11.g467723, Cre06.g309826, Cre10.g438050

Pathway name: octanoyl-[acyl-carrier protein] biosynthesis (mitochondria, yeast)

Identifier: PWY-7388
Synonyms: octanoyl-ACP biosynthesis (mitochondria, yeast)
Pathway class: Fatty Acid Biosynthesis
Linked pathways: a 3-oxooctanoyl-[acp] -> after 1 cycle of fatty acid synthesis type II
Evidence: computational

Summary:
Supporting evidence for this pathway in Chlamydomonas reinhardtii: This pathway is on the list of Accept-If-Predicted Pathways (AIPP) generated for the COMET project, which includes pathways that are present widely throughout the plant kingdom. The AIPP list contains pathways that are automatically accepted if they are predicted for any plant species database. However, AIPP pathways are not automatically imported into databases if they are not predicted by the Pathologic program.

Summary from MetaCyc:

Fatty acid biosynthesis in eukaryotic organisms is carried out in independent, dual cellular locations, the cytosol with fatty acid synthase (FAS) complexes (FAS I type) synthesizing fatty acids [PMID 6137188, 16950653] (for example palmitate biosynthesis (cytoplasm)) and the mitochondria where monofunctional enzymes encoded in the yeast nucleus catalyze the various steps of fatty acid biosynthesis (FAS II type) [PMID 19028688, 9187370]. The latter resembles the bacterial FAS II system (see lipoate biosynthesis and incorporation I, lipoate biosynthesis and incorporation II) but except for octanoate, the precursor for (R)-lipoate [PMID 9218413], the functions of other final products made by the pathway remain unclear and require further research [PMID 19028688].

It has been speculated that the main purpose of mitochondrial fatty acid biosynthesis lies in the maintenance of mitochondria [PMID 11509667] and respiration [PMID 16246072] which is closely connected to (R)-lipoate biosynthesis and incorporation [PMID 9037098, 9218413, 18779316] but may also contribute fatty acids as constituent of mitochondrial phospholipid membranes. In addition, novel links have been proposed to exist between mitochondrial fatty acid synthesis and RNA processing where products from the mitochondrial FAS II pathway are required for RNase P activity in yeast which in turn is controlled by positive feedback mechanisms [PMID 18779316, 19686777].

The mitochondrial fatty acid biosynthesis type II is characterized by six enzymatic steps which produce an acyl-acyl carrier protein (acyl-ACP). This acyl-ACP is condensed with a malonyl-[acp] formed in the first two steps of the pathway which elongates the acyl chain by two carbons. The cycle is repeated until the final fatty acid has been produced [PMID 18779316]. The first and crucial enzymatic step in the pathway is the formation of mitochondrial malonyl-CoA by the acetyl-coenzyme A carboxylase encoded by HFA1 [PMID 14761959, 7906156]. HFA1 is the mitochondrial counterpart of the cytoplasmatic acetyl-coenzyme A carboxylase (ACC1) also producing malonyl-CoA which is however unable to permeate the membrane barrier of the mitochondria. The following conversion of malonyl-CoA to a malonyl-[acp] is catalyzed by the malonyl CoA-acyl carrier protein transacylase (MCT1) [PMID 9388293]. In a condensation reaction with either acetyl-CoA or an acetyl-[acp], a malonyl-[acp] is converted to an acetoacetyl-[acp] carried out by the 3-oxoacyl-[acyl-carrier-protein] synthase (CEM1) [PMID 8412701, 7988550] which is the initiating reaction into the cycle as well as the elongating reaction once the cycle has been run. 

The subsequent reduction to a (3R)-3-hydroxybutanoyl-[acp] by the 3-oxoacyl-[acyl-carrier-protein] reductase (OAR1) [PMID 9388293, 14562095] is followed by the dehydration reaction that produces a (2E)-but-2-enoyl-[acp] [PMID 15387819]. The catalyzing 3-hydroxyacyl-ACP dehydratase (HTD2) differs from the prior enzymes in the pathway by a lack of homology to the corresponding prokaryotic enzyme. The final step in the pathway is also catalyzed by an enzyme which shows no obvious homology to its bacterial counterpart. The enoyl-[acyl-carrier-protein] reductase (ETR1) catalyzes the formation of the end product of the first fatty acid synthesis II cycle, i.e. a butanoyl-[acp] [PMID 11509667, 12614607] which after condensation with a malonyl-[acp] and required repetition of the cycle will produce OCTANOYL-ACP, the precursor for (R)-lipoate biosynthesis (see lipoate biosynthesis and incorporation IV (yeast)).
